Isoprenoid biosynthesis in Miniphocaeibacter halophilus AMB 01

Genome GCF_016458825.1 (Tissierellia); 11 of 18 orthologous groups present.

- GpsA, Glycerol-3-phosphate dehydrogenase (COG0240; EC 1.1.1.94): JFY71_RS08270 (WP_243660338.1, 319 aa)
  (1) sn-glycerol 3-phosphate + NAD(+) = dihydroxyacetone phosphate + NADH + H(+). (2) sn-glycerol 3-phosphate + NADP(+) = dihydroxyacetone phosphate + NADPH + H(+)
- DAK1, Dihydroxyacetone kinase (COG2376; EC 2.7.1.29;EC 2.7.1.121): JFY71_RS07855 (WP_243660258.1, 329 aa), JFY71_RS07860 (WP_243660259.1, 207 aa)
  dihydroxyacetone + ATP = dihydroxyacetone phosphate + ADP + H(+); dihydroxyacetone + phosphoenolpyruvate = dihydroxyacetone phosphate + pyruvate
- GldA, Glycerol dehydrogenase (COG0371; EC 1.1.1.6): JFY71_RS00360 (WP_243661064.1, 363 aa), JFY71_RS04335 (WP_243661819.1, 54 aa), JFY71_RS04340 (WP_243661820.1, 136 aa), JFY71_RS05175 (WP_243661981.1, 362 aa)
  glycerol + NAD(+) = dihydroxyacetone + NADH + H(+)
- Idi, Isopentenyldiphosphate isomerase (COG1443; EC 5.3.3.2): JFY71_RS04960 (WP_243661938.1, 171 aa)
  isopentenyl diphosphate = dimethylallyl diphosphate
- LldD, Isopentenyl-diphosphate delta-isomerase (COG1304; EC 5.3.3.2): JFY71_RS00310 (WP_243661057.1, 338 aa)
  isopentenyl diphosphate = dimethylallyl diphosphate
- IspA, Geranylgeranyl pyrophosphate synthase (COG0142; EC 2.5.1.10): JFY71_RS09695 (WP_243660589.1, 281 aa)
  isopentenyl diphosphate + (2E)-geranyl diphosphate = (2E,6E)-farnesyl diphosphate + diphosphate
- IspD, 2-C-methyl-D-erythritol 4-phosphate cytidylyltransferase (COG1211; EC 2.7.7.60): JFY71_RS08760 (WP_243660427.1, 241 aa)
  2-C-methyl-D-erythritol 4-phosphate + CTP + H(+) = 4-CDP-2-C-methyl-D-erythritol + diphosphate
- IspE, 4-diphosphocytidyl-2-C-methyl-D-erythritol 2-phosphate synthase (COG1947; EC 2.7.1.148): JFY71_RS00115 (WP_243661019.1, 278 aa)
  4-CDP-2-C-methyl-D-erythritol + ATP = 4-CDP-2-C-methyl-D-erythritol 2-phosphate + ADP + H(+)
- IspF, 2-C-methyl-D-erythritol 2,4-cyclodiphosphate synthase (COG0245; EC 4.6.1.12): JFY71_RS08765 (WP_243660428.1, 159 aa)
  4-CDP-2-C-methyl-D-erythritol 2-phosphate = 2-C-methyl-D-erythritol 2,4-cyclic diphosphate + CMP
- IspG, 4-hydroxy-3-methylbut-2-enyl diphosphate synthase IspG/GcpE (COG0821; EC 1.17.7.1;EC 1.17.7.3): JFY71_RS10395 (WP_243660718.1, 350 aa)
  (2E)-4-hydroxy-3-methylbut-2-enyl diphosphate + 2 oxidized [2Fe-2S]-[ferredoxin] + H2O = 2-C-methyl-D-erythritol 2,4-cyclic diphosphate + 2 reduced [2Fe-2S]-[ferredoxin] + H(+); (2E)-4-hydroxy-3-methylbut-2-enyl diphosphate + oxidized [flavodoxin] + H2O + 2 H(+) = 2-C-methyl-D-erythritol 2,4-cyclic diphosphate + reduced [flavodoxin]
- IspH, 4-Hydroxy-3-methylbut-2-enyl diphosphate reductase IspH (COG0761; EC 1.17.7.4): JFY71_RS09765 (WP_243660602.1, 675 aa)
  (1) isopentenyl diphosphate + 2 oxidized [2Fe-2S]-[ferredoxin] + H2O = (2E)-4-hydroxy-3-methylbut-2-enyl diphosphate + 2 reduced [2Fe-2S]-[ferredoxin] + 2 H(+). (2) dimethylallyl diphosphate + 2 oxidized [2Fe-2S]-[ferredoxin] + H2O = (2E)-4-hydroxy-3-methylbut-2-enyl diphosphate + 2 reduced [2Fe-2S]-[ferredoxin] + 2 H(+)
Not found in this genome: GlpA (COG0578), PksG (COG3425), HMG1 (COG1257), ERG12 (COG1577), ERG8 (COG3890), MVD1 (COG3407), Dxr (COG0743)
